# Protein translocation > endoplasmic reticulum > co-translational insertion system > SRP (signal recognition particle) complex > component SRP54

Organism: Arabidopsis thaliana
Source: MapMan bin assignment (MapMan store resource 532)

Genes assigned to this bin (3):
- AT1G48900 (Signal recognition particle, SRP54 subunit protein)
- ATHSRP54A (signal recognition particle 54 kDa subunit)
- AT5G49500 (Signal recognition particle, SRP54 subunit protein)

Identifier: 23.3.1.1.5
Parent bin: Protein translocation > endoplasmic reticulum > co-translational insertion system > SRP (signal recognition particle) complex
